# Biosynthesis of various siderophores - Francisella tularensis subsp. novicida U112
KEGG pathway ftx00975
Organism: Francisella tularensis subsp. novicida U112 (Prokaryotes > Bacteria > other Gammaproteobacteria > Francisella)
Genes are placed on KEGG's reference pathway by orthology. The organism may not use every step.
Class: Metabolism > Biosynthesis of other secondary metabolites

[Genes]
AW25_306: iucA / IucC family protein [K28702; EC 6.3.2.-]
AW25_304: hypothetical protein [K28703; EC 4.1.1.-]

[Modules complete in this genome]
Rhizoferrin biosynthesis, ornithine + citrate => rhizoferrin (M01057)
